Thiamine metabolism - Cottoperca gobio
KEGG pathway cgob00730
Organism: Cottoperca gobio (Eukaryotes > Animals > Fishes > other Teleostei)
Derived from the reference map by orthology, which does not show that the pathway is active here.
Class: Metabolism > Metabolism of cofactors and vitamins

Reactions:
* Thiamin monophosphate => Thiamine. Thiamin monophosphate + H2O <=> Thiamine + Orthophosphate (R02135, EC 3.1.3.1, 3.1.3.2). Catalysed by alkaline phosphatase: 115007163, alpi.1 (115007166), alpl (115008510); low molecular weight phosphotyrosine protein phosphatase: acp1 (115003815).
* Thiamine => Thiamin diphosphate. ATP + Thiamine <=> AMP + Thiamin diphosphate (R00619, EC 2.7.6.2). Catalysed by thiamine pyrophosphokinase: tpk1 (115025649).
* Thiamin diphosphate => Thiamin monophosphate. Thiamin diphosphate + H2O <=> Thiamin monophosphate + Orthophosphate (R00615, EC 3.6.1.15). Catalysed by nucleoside-triphosphatase: ntpcr (115020518).
* Thiamin triphosphate => Thiamin diphosphate. Thiamin triphosphate + H2O <=> Thiamin diphosphate + Orthophosphate (R00618, EC 3.6.1.28). Catalysed by thiamine-triphosphatase: thtpa (115025511).
* Thiamin diphosphate => Thiamin triphosphate. Thiamin diphosphate + ADP <=> Thiamin triphosphate + AMP (R11319, EC 2.7.4.3). Catalysed by adenylate kinase: 115003538, ak8 (115004564), ak4 (115007331), ak2 (115015429), ak1 (115016449), ak5 (115022081), ak7b (115027149).
* [Enzyme]-cysteine + L-Cysteine => [Enzyme]-S-sulfanylcysteine. [Enzyme]-cysteine + L-Cysteine <=> [Enzyme]-S-sulfanylcysteine + L-Alanine (R07460, EC 2.8.1.7). Catalysed by cysteine desulfurase: nfs1 (115008673).
